NAD Metabolism in Bacillus halosaccharovorans DSM 25387
Subsystem of EMBL GEMs Bacillus halosaccharovorans DSM 25387, a genome-scale metabolic model of Bacillus halosaccharovorans DSM 25387. It holds 4 reactions and 3 genes.
The model file names no subsystems; reactions are grouped by the subsystem or pathway that their identifiers have in BiGG, VMH, KEGG or MetaCyc, so a group may be only a fragment of its pathway.

1. Nicotinamide ribonucleotide phosphohydrolase (NMNHYD), EC 3.1.3.5
   H2O + NMN → Phosphate + N Ribosylnicotinamide C11H15N2O5  (cytosol)
   Genes: WP_078431311.1

2. Purine nucleoside phosphorylase (PNP), EC 2.4.2.1
   Phosphate + N Ribosylnicotinamide C11H15N2O5 ⇌ H+ + Nicotinamide + Alpha-D-Ribose 1-phosphate  (cytosol)
   Genes: WP_078432719.1 or WP_078432898.1

3. Nucleotide phosphatase (NP1), EC 2.4.2.1
   H+ + Nicotinate + Alpha-D-Ribose 1-phosphate → Phosphate + Nicotinate D-ribonucleoside  (cytosol)

4. Nicotinate D-ribonucleotide synthase (ATP) (NICRNS), EC 2.7.1.173
   ATP + Nicotinate D-ribonucleoside → ADP + H+ + Nicotinate D-ribonucleotide  (cytosol)
   Genes: WP_078431311.1

Genes: WP_078431311.1, WP_078432719.1, WP_078432898.1